Protein translocation > nucleus > nucleocytoplasmic transport > nuclear pore complex (NPC) > inner ring > scaffold nucleoporin (CPR5)
Zostera marina, MapMan bin assignment (PLAZA 5.0)

Identifier: 23.5.1.1.2.4
Parent bin: Protein translocation > nucleus > nucleocytoplasmic transport > nuclear pore complex (NPC) > inner ring

Genes assigned to this bin (1):
- Zosma03g20130
